# Cell cycle - Caulobacter - Brevundimonas goettingensis
KEGG pathway bgoe04112
Organism: Brevundimonas goettingensis (Prokaryotes > Bacteria > Alphaproteobacteria > Brevundimonas)
Derived from the reference map by orthology, which does not show that the pathway is active here.
Class: Cellular Processes > Cell growth and death

Interactions and regulation (reference wiring, genes placed by orthology)
- IFJ75_00320 [pleC] activates IFJ75_02245 [pleD] by phosphorylation.
- IFJ75_00320 [pleC] inhibits IFJ75_02240 [divK] by dephosphorylation.
- IFJ75_00320 [pleC] binds IFJ75_01085 [divJ].
- IFJ75_02240 [divK] inhibits IFJ75_12580 [cckA].
- IFJ75_12580 [cckA] activates IFJ75_01010 [chpT] by phosphorylation.
- IFJ75_01010 [chpT] activates IFJ75_01105 [ctrA] by phosphorylation.
- IFJ75_01105 [ctrA] induces expression of IFJ75_02240 [divK], hfaA, hfaB, IFJ75_02550 [ftsQ], ftsZ, ftsA, ftsW, murG, IFJ75_12090 [ccrM], IFJ75_15715 [flp]/IFJ75_19050 [flp]/IFJ75_19055 [flp] and IFJ75_02245 [pleD].
- IFJ75_01085 [divJ] activates IFJ75_02240 [divK] and IFJ75_02245 [pleD] by phosphorylation.
- dnaA induces expression of IFJ75_08930 [dnaB].
- lon inhibits IFJ75_12090 [ccrM].
- The complex of IFJ75_06615 [clpP] + clpX inhibits IFJ75_01105 [ctrA].

Genes
- lon (IFJ75_07715): endopeptidase La [K01338; EC 3.4.21.53]
- IFJ75_06615: ATP-dependent Clp protease proteolytic subunit [K01358; EC 3.4.21.92]
- dnaA (IFJ75_00005): chromosomal replication initiator protein DnaA [K02313]
- IFJ75_08930: replicative DNA helicase [K02314; EC 5.6.2.3]
- IFJ75_02245: PleD family two-component system response regulator [K02488; EC 2.7.7.65]
- murG (IFJ75_12215): undecaprenyldiphospho-muramoylpentapeptide beta-N-acetylglucosaminyltransferase [K02563; EC 2.4.1.227]
- IFJ75_15715: Flp family type IVb pilin [K02651]
- IFJ75_19050: Flp family type IVb pilin [K02651]
- IFJ75_19055: Flp family type IVb pilin [K02651]
- ftsZ (IFJ75_02565): cell division protein FtsZ [K03531]
- clpX (IFJ75_06630): ATP-dependent Clp protease ATP-binding subunit ClpX [K03544]
- ftsW (IFJ75_12220): putative lipid II flippase FtsW [K03588; EC 2.4.99.28]
- IFJ75_02550: cell division protein FtsQ/DivIB [K03589]
- ftsA (IFJ75_02555): cell division protein FtsA [K03590]
- IFJ75_00320: PAS-domain containing protein [K07716; EC 2.7.13.3]
- IFJ75_01085: HAMP domain-containing histidine kinase [K11357; EC 2.7.13.3]
- IFJ75_02240: response regulator [K11443]
- IFJ75_06970: RIP metalloprotease [K11749; EC 3.4.24.-]
- IFJ75_12090: site-specific DNA-methyltransferase [K13581; EC 2.1.1.72]
- IFJ75_01105: response regulator transcription factor [K13584]
- hfaA (IFJ75_03065): holdfast attachment protein HfaA [K13585]
- hfaB (IFJ75_03060): holdfast attachment protein HfaB [K13586]
- IFJ75_12580: response regulator [K13587; EC 2.7.13.3]
- IFJ75_01010: histidine phosphotransferase [K13588]
- IFJ75_07780: diguanylate cyclase [K13591]
